EMBL GEMs Komagataeibacter xylinus E25: Nucleotide Salvage Pathway
Organism: Komagataeibacter xylinus E25
65 reactions and 43 genes.
The model file names no subsystems; reactions are grouped by the subsystem or pathway that their identifiers have in BiGG, VMH, KEGG or MetaCyc, so a group may be only a fragment of its pathway.

reaction | equation | compartment | EC | gene rule | PMID
Adenylate kinase | AMP + ATP <=> 2 ADP | cytosol | 2.7.4.3 | WP_025439059.1 | -
Adentylate kinase (GTP) | AMP + GTP <=> ADP + GDP | cytosol | 2.7.4.4 | WP_025439059.1 | -
Adenylate cyclase | ATP => CAMP + Diphosphate | cytosol | 4.6.1.1 | WP_025437899.1 | -
3',5'-cyclic-nucleotide phosphodiesterase | CAMP + H2O => AMP + H+ | cytosol | 3.1.4.53 | WP_038508290.1 or WP_051459883.1 | -
Adenosine kinase | Adenosine + ATP => ADP + AMP + H+ | cytosol | 2.7.1.74 | WP_025439059.1 or WP_025439466.1 | -
AMP nucleosidase | AMP + H2O => Adenine + Alpha-D-Ribose 5-phosphate | cytosol | 3.2.2.4 | WP_025439623.1 | -
Adenine deaminase | Adenine + H+ + H2O => Hypoxanthine + Ammonium | cytosol | 3.5.4.2 | WP_025439709.1 | -
Hypoxanthine dehydrogenase | H2O + Hypoxanthine + NAD+ => H+ + NADH + Xanthine | cytosol | 1.17.1.4 | WP_025438616.1 or WP_025439550.1 or WP_038507999.1 or (WP_038507918.1 and WP_081749372.1) | -
Xanthine dehydrogenase | H2O + NAD+ + Xanthine => H+ + NADH + Urate | cytosol | 1.17.1.4 | WP_025437153.1 or WP_025438616.1 or WP_025439550.1 or WP_038507999.1 or (WP_038507918.1 and WP_081749372.1) | -
Xanthine phosphoribosyltransferase | 5-Phospho-alpha-D-ribose 1-diphosphate + Xanthine => Diphosphate + Xanthosine 5'-phosphate | cytosol | 2.4.2.8 | WP_025438881.1 | -
5'-nucleotidase (XMP) | H2O + Xanthosine 5'-phosphate => Phosphate + Xanthosine | cytosol | 3.1.3.5 | - | -
Xanthosine hydrolase | H2O + Xanthosine => D-Ribose + Xanthine | cytosol | 3.2.2.1 | WP_025438060.1 | -
Hypoxanthine phosphoribosyltransferase (Hypoxanthine) | Hypoxanthine + 5-Phospho-alpha-D-ribose 1-diphosphate => IMP + Diphosphate | cytosol | 2.4.2.8 | WP_025438881.1 | -
Adenine phosphoribosyltransferase | Adenine + 5-Phospho-alpha-D-ribose 1-diphosphate => AMP + Diphosphate | cytosol | 2.4.2.8 | WP_025439789.1 | -
ATP amine hydrolysis (spontaneous) | ATP + H+ + H2O => ITP + Ammonium | cytosol | 3.5.4.18 | none (spontaneous) | -
Adentylate kinase (ITP) | AMP + ITP <=> ADP + IDP | cytosol | - | WP_025439059.1 | -
Nucleoside triphosphate pyrophosphorylase (itp) | H2O + ITP => H+ + IMP + Diphosphate | cytosol | 3.6.1.8 | WP_025439765.1 | -
Cytosine deaminase | Cytosine + H+ + H2O => Ammonium + Uracil | cytosol | 3.5.4.1 | WP_025439821.1 | -
Uracil phosphoribosyltransferase | 5-Phospho-alpha-D-ribose 1-diphosphate + Uracil => Diphosphate + UMP | cytosol | 2.4.2.9 | WP_025439028.1 | -
UMP kinase | ATP + UMP <=> ADP + UDP | cytosol | 2.7.4.4 | WP_025437567.1 or WP_025439104.1 | -
Cytidine deaminase | Cytidine + H+ + H2O => Ammonium + Uridine | cytosol | 3.5.4.5 | WP_025437893.1 | -
Cytidylate kinase (CMP) | ATP + CMP <=> ADP + CDP | cytosol | 2.7.4.25 | WP_025437567.1 or WP_025439104.1 | -
Nucleoside-diphosphate kinase (ATP:CDP) | ATP + CDP <=> ADP + CTP | cytosol | 2.7.4.6 | ndk | -
Nucleoside triphosphate pyrophosphorylase (ctp) | CTP + H2O => CMP + H+ + Diphosphate | cytosol | 3.6.1.8 | WP_025437490.1 or WP_025437549.1 or WP_025438831.1 or WP_025439430.1 | -
Ribonucleoside-diphosphate reductase (CDP) | CDP + Reduced thioredoxin => DCDP + H2O + Oxidized thioredoxin | cytosol | 1.17.4.1 | WP_025439457.1 | -
Cytidylate kinase (dCMP) | ATP + DCMP <=> ADP + DCDP | cytosol | 2.7.4.25 | WP_025437567.1 or WP_025439104.1 | -
Nucleoside-diphosphate kinase (ATP:dCDP) | ATP + DCDP <=> ADP + DCTP | cytosol | 2.7.4.6 | ndk | -
DCTP deaminase | DCTP + H+ + H2O => DUTP + Ammonium | cytosol | 3.5.4.13 | WP_025439336.1 | -
DUTP diphosphatase | DUTP + H2O => DUMP + H+ + Diphosphate | cytosol | 3.6.1.23 | WP_025437874.1 | -
Thymidylate synthase | DUMP + 5,10-Methylenetetrahydrofolate => 7,8-Dihydrofolate + DTMP | cytosol | 2.1.1.45 | WP_025440026.1 | -
DTMP kinase | ATP + DTMP <=> ADP + DTDP | cytosol | 2.7.4.9 | WP_025438728.1 | -
Nucleoside-diphosphate kinase (ATP:dTDP) | ATP + DTDP <=> ADP + DTTP | cytosol | 2.7.4.6 | ndk | -
Nucleoside triphosphate pyrophosphorylase (dttp) | DTTP + H2O => DTMP + H+ + Diphosphate | cytosol | 3.6.1.19 | WP_025437490.1 | -
Uridylate kinase (dUMP) | ATP + DUMP <=> ADP + DUDP | cytosol | 2.7.4.9 | WP_025438728.1 | -
Nucleoside-diphosphate kinase (ATP:dUDP) | ATP + DUDP <=> ADP + DUTP | cytosol | 2.7.4.6 | ndk | -
Nucleoside triphosphate pyrophosphorylase (dctp) | DCTP + H2O => DCMP + H+ + Diphosphate | cytosol | 3.6.1.65 | WP_025437490.1 or WP_025437549.1 or WP_025438831.1 or WP_025439430.1 | -
Deoxycytidine deaminase | Deoxycytidine + H+ + H2O => Deoxyuridine + Ammonium | cytosol | 3.5.4.5 | WP_025437893.1 | -
Deoxyuridine kinase (ATP:Deoxyuridine) | ATP + Deoxyuridine => ADP + DUMP + H+ | cytosol | 2.7.1.21 | - | -
Diguanylate cyclase | 2 GTP => 2 Diphosphate + Cyclic diguanosine monophosphate | cytosol | - | WP_025437277.1 or WP_025437375.1 or WP_025437484.1 or WP_025438719.1 or WP_051459895.1 | -
GTP amine hydrolysis (spontaneous) | GTP + H+ + H2O => Ammonium + XTP | cytosol | - | none (spontaneous) | -
Nucleoside triphosphate pyrophosphorylase (xtp) | H2O + XTP => H+ + Diphosphate + Xanthosine 5'-phosphate | cytosol | 3.6.1.66 | WP_025439765.1 | -
Guanylate cyclase | GTP => 3',5'-Cyclic GMP + Diphosphate | cytosol | 4.6.1.2 | - | -
3',5'-cyclic-nucleotide phosphodiesterase | 3',5'-Cyclic GMP + H2O => GMP + H+ | cytosol | 3.1.4.35 | WP_038508290.1 | -
Guanylate kinase (GMP:ATP) | ATP + GMP <=> ADP + GDP | cytosol | 2.7.4.8 | WP_025439903.1 | -
Guanine deaminase | Guanine + H+ + H2O => Ammonium + Xanthine | cytosol | 3.5.4.3 | WP_025437361.1 or WP_025438387.1 or WP_025438844.1 | -
Guanine phosphoribosyltransferase | Guanine + 5-Phospho-alpha-D-ribose 1-diphosphate => GMP + Diphosphate | cytosol | 2.4.2.8 | WP_025438881.1 or WP_025439789.1 | -
Inosine hydrolase | H2O + Inosine => Hypoxanthine + D-Ribose | cytosol | 3.2.2.8 | WP_025438060.1 | -
Linear diguanylate phosphodiesterase | H2O + 5-Phosphoguanylyl(3->5)guanosine => 2 GMP + H+ | cytosol | - | - | -
Nucleoside-diphosphate kinase (ATP:GDP) | ATP + GDP <=> ADP + GTP | cytosol | 2.7.4.6 | ndk | -
Nucleoside-diphosphate kinase (ATP:UDP) | ATP + UDP <=> ADP + UTP | cytosol | 2.7.4.6 | ndk | -
Nucleoside triphosphate pyrophosphorylase (utp) | H2O + UTP => H+ + Diphosphate + UMP | cytosol | 3.6.1.8 | WP_025437490.1 | -
Nicotinate-nucleotide adenylyltransferase | ATP + H+ + Nicotinate D-ribonucleotide <=> Deamino-NAD+ + Diphosphate | cytosol | 2.7.7.18 | WP_025439556.1 | -
Nucleoside triphosphate pyrophosphorylase (gtp) | GTP + H2O => GMP + H+ + Diphosphate | cytosol | 3.6.1.8 | WP_025437490.1 or WP_025437549.1 | -
Nucleoside triphosphate pyrophosphorylase (atp) | ATP + H2O => AMP + H+ + Diphosphate | cytosol | 3.6.1.8 | WP_025437490.1 | -
Ribonucleoside-diphosphate reductase (ADP) | ADP + Reduced thioredoxin => DADP + H2O + Oxidized thioredoxin | cytosol | 1.17.4.1 | WP_025439457.1 | -
Deoxyadenylate kinase | ATP + DAMP <=> ADP + DADP | cytosol | 2.7.4.3 | WP_025439059.1 | -
Nucleoside-diphosphate kinase (ATP:dADP) | ATP + DADP <=> ADP + DATP | cytosol | 2.7.4.6 | ndk | -
Nucleoside triphosphate pyrophosphorylase (datp) | DATP + H2O => DAMP + H+ + Diphosphate | cytosol | 3.6.1.19 | WP_025437490.1 | -
Ribonucleoside-diphosphate reductase (GDP) | GDP + Reduced thioredoxin => DGDP + H2O + Oxidized thioredoxin | cytosol | 1.17.4.1 | WP_025439457.1 | -
Deoxyguanylate kinase (dGMP:ATP) | ATP + DGMP <=> ADP + DGDP | cytosol | 2.7.4.8 | WP_025439903.1 | -
Nucleoside-diphosphate kinase (ATP:dGDP) | ATP + DGDP <=> ADP + DGTP | cytosol | 2.7.4.6 | ndk | -
Nucleoside triphosphate pyrophosphorylase (dgtp) | DGTP + H2O => DGMP + H+ + Diphosphate | cytosol | 3.6.1.19 | WP_025437490.1 or WP_025437549.1 | -
Nucleoside triphosphate tripolyhydrolase | DGTP + H2O => Deoxyguanosine + Inorganic triphosphate | cytosol | 3.1.5.1 | WP_025437515.1 | -
Ribonucleoside-diphosphate reductase (UDP) | Reduced thioredoxin + UDP => DUDP + H2O + Oxidized thioredoxin | cytosol | 1.17.4.1 | WP_025439457.1 | -
Thymidine kinase (ATP:thymidine) | ATP + Thymidine => ADP + DTMP + H+ | cytosol | 2.7.1.21 | - | -